Protein modification > lipidation > glycophosphatidylinositol (GPI) anchor addition > GPI pre-assembly > mannosyltransferase-II (PIG-V)
Glycine max, MapMan bin assignment (PLAZA 5.0)

Identifier: 18.3.4.1.4
Parent bin: Protein modification > lipidation > glycophosphatidylinositol (GPI) anchor addition > GPI pre-assembly

Genes assigned to this bin (3):
- Glyma.20G019967
- Glyma.20G020033
- LOC100787801 (GPI mannosyltransferase 2)
